One subsystem of AGORA2 Turicibacter sp HGF1, a genome-scale metabolic model of Turicibacter sp HGF1, version 2.01: 9 reactions and 16 genes.

- cellobiose + Water → 2 D-glucose in the cytosol. 1,4-beta-D-Glucan glucohydrolase (EC 3.2.1.21), encoded by HMPREF9402_RS08295 or HMPREF9402_RS12030 or HMPREF9402_RS12285.
- Water + alpha-Methyl-D-glucoside ⇌ D-glucose + methanol in the cytosol. beta-glucosidase (methyl-alpha-D-glucoside) (EC 3.2.1.21), encoded by HMPREF9402_RS08295 or HMPREF9402_RS12285 or HMPREF9402_RS12030.
- Water + beta-Methylglucoside ⇌ D-glucose + methanol in the cytosol. beta-glucosidase (EC 3.2.1.21), encoded by HMPREF9402_RS08295 or HMPREF9402_RS12285 or HMPREF9402_RS12030.
- Water + Sucrose 6-phosphate → D-Fructose + D-Glucose 6-phosphate in the cytosol. beta-fructofuranosidase (EC 3.2.1.26), encoded by HMPREF9402_RS12055 or HMPREF9402_RS05200 or HMPREF9402_RS07615.
- ADP alpha-D-glucoside(2-) → ADP + Glycogen + proton in the cytosol. glycogen synthase (ADPGlc) (EC 2.4.1.21), encoded by HMPREF9402_RS11325 or HMPREF9402_RS07545 or HMPREF9402_RS07325.
- Glycogen + hydrogenphosphate → D-Glucose 1-phosphate in the cytosol. glycogen phosphorylase, encoded by HMPREF9402_RS07320.
- Trehalose ⇌ Maltose in the cytosol. maltose trehalose isomerase (EC 5.4.99.16), encoded by HMPREF9402_RS11010.
- Water + Maltose → 2 D-glucose in the cytosol. Alpha-Glucosidase (EC 3.2.1.20), encoded by (HMPREF9402_RS03120 or HMPREF9402_RS06050 or HMPREF9402_RS03080) or HMPREF9402_RS01740.
- Water + alpha,alpha-Trehalose 6-phosphate → D-Glucose 6-phosphate + D-glucose in the cytosol. trehalose-6-phosphate hydrolase (EC 3.2.1.93), encoded by HMPREF9402_RS09095.

Subsystem: Starch and sucrose metabolism